Organism: Bradyrhizobium shewense. Proteins placed by automatic annotation (unreviewed entries).

Sub-pathway: formate from formaldehyde (glutathione route)
Step 1 of 3: S-(hydroxymethyl)glutathione synthase (EC 4.4.1.22). Genes: gfa (GA0061098_10375, A0A1C3XSI7)
  S-(hydroxymethyl)glutathione = glutathione + formaldehyde [RHEA:22488]

Pathway: formaldehyde degradation (one-carbon metabolism) in Bradyrhizobium shewense.
